Protoporphyrin-IX biosynthesis in Heliomicrobium gestii

Class: Porphyrin-containing compound metabolism. Proteins placed by automatic annotation (unreviewed entries).

Sub-pathway: 5-aminolevulinate from L-glutamyl-tRNA(Glu)
Step 1 of 2: glutamyl-tRNA reductase (EC 1.2.1.70). Genes: hemA (GTO89_01740, A0A845L572), hemA (GTO89_07090, A0A845LIV8)
  (S)-4-amino-5-oxopentanoate + tRNA(Glu) + NADP(+) = L-glutamyl-tRNA(Glu) + NADPH + H(+) [RHEA:12344]
Step 2 of 2: glutamate-1-semialdehyde 2,1-aminomutase (EC 5.4.3.8). Genes: hemL (GTO89_01780, A0A845L9Z9)
  (S)-4-amino-5-oxopentanoate = 5-aminolevulinate [RHEA:14265]

Sub-pathway: coproporphyrinogen-III from 5-aminolevulinate
Step 1 of 4: porphobilinogen synthase (EC 4.2.1.24). Genes: hemB (GTO89_01760, A0A845LFX8)
  2 5-aminolevulinate = porphobilinogen + 2 H2O + H(+) [RHEA:24064]
